Organism: Rhizoclosmatium globosum. Proteins placed by automatic annotation (unreviewed entries).

Sub-pathway: UDP-alpha-D-glucuronate from UDP-alpha-D-glucose
Step 1 of 1: UDP-glucose 6-dehydrogenase (EC 1.1.1.22). Genes: BCR33DRAFT_757219 (A0A1Y2CUK0)
  UDP-alpha-D-glucose + 2 NAD(+) + H2O = UDP-alpha-D-glucuronate + 2 NADH + 3 H(+) [RHEA:23596]

Pathway: UDP-alpha-D-glucuronate biosynthesis (nucleotide-sugar biosynthesis) in Rhizoclosmatium globosum.
